One subsystem of AGORA2 Photobacterium damselae subsp damselae CIP 102761, a genome-scale metabolic model of Photobacterium damselae subsp damselae CIP 102761, version 2.01: 3 reactions and 1 gene.
Reactions are grouped by the subsystem they have in other AGORA2 strains.

- Menaquinol 8 [cytoplasm] + 2 Nitric oxide [periplasm] <-> H2O [periplasm] + Menaquinone 8 [cytoplasm] + Nitrous oxide [periplasm]. Nitrous-oxide:(acceptor) oxidoreductase (NO-forming), periplasmatic, no gene assigned.
- NADH + 2 Nitric oxide + 2 O2 -> H+ + NAD+ + 2 Nitrate in the cytoplasm. nitric oxide dioxygenase (EC 1.14.12.17), encoded by VDA_RS11640.
- NADPH + 2 Nitric oxide + 2 O2 -> H+ + NADP+ + 2 Nitrate in the cytoplasm. nitric oxide dioxygenase (EC 1.14.12.17), encoded by VDA_RS11640.

Subsystem: Nitrogen metabolism